Organism: Aquilegia oxysepala
Source: MapMan bin assignment (PLAZA 5.0)

Genes assigned to this bin (2):
- Aqoxy2G03697
- Aqoxy3G04346

MapMan bin: Cellular respiration > glycolysis > cytosolic glycolysis > pyruvate kinase
Identifier: 2.1.1.8
Parent bin: Cellular respiration > glycolysis > cytosolic glycolysis
